Gluconeogenesis in Marinirhabdus gelatinilytica

Class: Carbohydrate biosynthesis. Proteins placed by automatic annotation (unreviewed entries).

Member: glucose-6-phosphate isomerase (EC 5.3.1.9). Genes: pgi (C8D94_102188, A0A370QG38)
  alpha-D-glucose 6-phosphate = beta-D-fructose 6-phosphate [RHEA:11816]
Member: triose-phosphate isomerase (EC 5.3.1.1). Genes: tpiA (C8D94_10481, A0A370Q8R5)
  D-glyceraldehyde 3-phosphate = dihydroxyacetone phosphate [RHEA:18585]
Member: phosphoenolpyruvate carboxykinase (ATP) (EC 4.1.1.49). Genes: pckA (C8D94_101709, A0A370QKF7)
  oxaloacetate + ATP = phosphoenolpyruvate + ADP + CO2 [RHEA:18617]
Member: pyruvate carboxylase (EC 6.4.1.1). Genes: C8D94_101130 (A0A370QIU3)
  hydrogencarbonate + pyruvate + ATP = oxaloacetate + ADP + phosphate + H(+) [RHEA:20844]
